External stimuli response > pathogen > effector-triggered immunity (ETI) network > regulatory protein (RAR1)
Chenopodium quinoa, MapMan bin assignment (MapMan store resource 546)

Identifier: 26.9.2.5
Parent bin: External stimuli response > pathogen > effector-triggered immunity (ETI) network

Genes assigned to this bin (2):
- aur62016086-ra
- aur62035033-ra
